EMBL GEMs Carnobacterium mobile DSM 4848 MT37L: Galactose metabolism
Organism: Carnobacterium mobile DSM 4848 MT37L
3 reactions and 1 gene.
The model file names no subsystems; reactions are grouped by the subsystem or pathway that their identifiers have in BiGG, VMH, KEGG or MetaCyc, so a group may be only a fragment of its pathway.

1. Galactose 1 phosphate uridylyltransferase, EC 2.7.7.64
   Alpha-D-Galactose 1-phosphate + H+ + UTP <=> Diphosphate + UDPgalactose  (cytosol)
   Genes: WP_035030076.1

2. Beta-glucuronidase (tryptophanyl)
   H2O + Tryptophanyl-beta-D-glucuronide => D-Glucuronate + H+ + L-Tryptophan  (cytosol)

3. Glucuronosyltransferase (tryptophanyl)
   L-Tryptophan + UDP-D-glucuronate <=> UDP + Tryptophanyl-beta-D-glucuronide  (cytosol)